Pathway: Arginine biosynthesis - Corynebacterium durum
KEGG pathway cdur00220
Organism: Corynebacterium durum (Prokaryotes > Bacteria > Actinomycetota > Corynebacterium)
Projected from a reference pathway through KEGG orthologs, so not all of it need apply to this organism.
Class: Metabolism > Amino acid metabolism

Ornithine biosynthesis, glutamate => ornithine (module M00028, complete in this genome)
1) L-Glutamate => N-Acetyl-L-glutamate. Acetyl-CoA + L-Glutamate <=> CoA + N-Acetyl-L-glutamate (R00259, EC 2.3.1.1). Catalysed by glutamate N-acetyltransferase / amino-acid N-acetyltransferase: argJ (CDUR_06035); N-acetylglutamate synthase: CDUR_12000.
2) N-Acetyl-L-glutamate => N-Acetyl-L-glutamate 5-phosphate. ATP + N-Acetyl-L-glutamate <=> ADP + N-Acetyl-L-glutamate 5-phosphate (R02649, EC 2.7.2.8). Catalysed by acetylglutamate kinase: argB (CDUR_06040).
3) N-Acetyl-L-glutamate 5-phosphate => N-Acetyl-L-glutamate 5-semialdehyde. N-Acetyl-L-glutamate 5-semialdehyde + Orthophosphate + NADP+ <=> N-Acetyl-L-glutamate 5-phosphate + NADPH + H+ (R03443, EC 1.2.1.38). Catalysed by N-acetyl-gamma-glutamyl-phosphate reductase: argC (CDUR_06030).
4) N-Acetyl-L-glutamate 5-semialdehyde => N-Acetylornithine. N-Acetylornithine + 2-Oxoglutarate <=> N-Acetyl-L-glutamate 5-semialdehyde + L-Glutamate (R02283, EC 2.6.1.11). Catalysed by acetylornithine/N-succinyldiaminopimelate aminotransferase: argD (CDUR_06045).
5) N-Acetylornithine <=> L-Ornithine. N-Acetylornithine + L-Glutamate <=> L-Ornithine + N-Acetyl-L-glutamate (R02282, EC 2.3.1.35). Catalysed by glutamate N-acetyltransferase / amino-acid N-acetyltransferase: argJ.

Arginine biosynthesis, ornithine => arginine (module M00844, complete in this genome)
1) Carbamoyl phosphate + L-Ornithine => L-Citrulline. Carbamoyl phosphate + L-Ornithine <=> Orthophosphate + L-Citrulline (R01398, EC 2.1.3.3). Catalysed by ornithine carbamoyltransferase: argF (CDUR_06050).
2) L-Citrulline + L-Aspartate => N-(L-Arginino)succinate. ATP + L-Citrulline + L-Aspartate <=> AMP + Diphosphate + N-(L-Arginino)succinate (R01954, EC 6.3.4.5). Catalysed by argininosuccinate synthase: argG (CDUR_06060).
3) N-(L-Arginino)succinate => L-Arginine + Fumarate. N-(L-Arginino)succinate <=> Fumarate + L-Arginine (R01086, EC 4.3.2.1). Catalysed by argininosuccinate lyase: argH (CDUR_06065).

Ornithine-ammonia cycle (module M00978, partly present)
1) Ammonia => L-Glutamine. ATP + L-Glutamate + Ammonia <=> ADP + Orthophosphate + L-Glutamine (R00253, EC 6.3.1.2). Catalysed by glutamine synthetase: glnA1 (CDUR_09340), glnA2 (CDUR_09465).
2) L-Glutamine => Carbamoyl phosphate. 2 ATP + L-Glutamine + HCO3- + H2O <=> 2 ADP + Orthophosphate + L-Glutamate + Carbamoyl phosphate (R00575, EC 6.3.5.5). Catalysed by carbamoyl-phosphate synthase large subunit: carB (CDUR_07135); carbamoyl-phosphate synthase small subunit: carA (CDUR_07140).
3) Carbamoyl phosphate => L-Citrulline. Reaction R01398 (argF), as in step 1 of module M00844.
4) L-Citrulline => N-(L-Arginino)succinate. Reaction R01954 (argG), as in step 2 of module M00844.
5) N-(L-Arginino)succinate => L-Arginine. Reaction R01086 (argH), as in step 3 of module M00844.
6) L-Arginine => CO2 + Ammonia. Reaction R13308. No gene is listed for this step.

Further reactions
  L-Glutamate <=> Ammonia. L-Glutamate + NADP+ + H2O <=> 2-Oxoglutarate + Ammonia + NADPH + H+ (R00248, EC 1.4.1.4). Catalysed by glutamate dehydrogenase (NADP+): gdhA (CDUR_08535).
  L-Glutamine => Ammonia. L-Glutamine + H2O <=> L-Glutamate + Ammonia (R00256, EC 3.5.1.2, 6.3.5.5). Catalysed by glutaminase: glsA2 (CDUR_09620); carbamoyl-phosphate synthase large subunit: carB; carbamoyl-phosphate synthase small subunit: carA; phosphoribosylformylglycinamidine synthase subunit PurQ / glutaminase: purQ (CDUR_11465).
  Urea => Ammonia + HCO3-. Urea + 2 H2O <=> HCO3- + 2 Ammonia (R13420, EC 3.5.1.5). Catalysed by urease subunit alpha: ureC (CDUR_09360); urease subunit beta: ureB (CDUR_09355); urease subunit gamma: ureA (CDUR_09350).
  2-Oxoglutarate => L-Glutamate. L-Alanine + 2-Oxoglutarate <=> Pyruvate + L-Glutamate (R00258, EC 2.6.1.2). Catalysed by alanine-synthesizing transaminase: alaA (CDUR_12390).

Modules complete in this genome
  Ornithine biosynthesis, glutamate => ornithine (M00028)
  Arginine biosynthesis, ornithine => arginine (M00844)
